Protein homeostasis > ubiquitin-proteasome system > 26S proteasome > 20S core particle > beta-type components
Secale cereale, MapMan bin assignment (PLAZA 5.0)

Identifier: 19.2.5.1.2
Parent bin: Protein homeostasis > ubiquitin-proteasome system > 26S proteasome > 20S core particle
Child terms with annotated genes: Protein homeostasis > ubiquitin-proteasome system > 26S proteasome > 20S core particle > beta-type components > component beta type-1 (3); Protein homeostasis > ubiquitin-proteasome system > 26S proteasome > 20S core particle > beta-type components > component beta type-2 (1); Protein homeostasis > ubiquitin-proteasome system > 26S proteasome > 20S core particle > beta-type components > component beta type-3 (6); Protein homeostasis > ubiquitin-proteasome system > 26S proteasome > 20S core particle > beta-type components > component beta type-4 (1); Protein homeostasis > ubiquitin-proteasome system > 26S proteasome > 20S core particle > beta-type components > component beta type-5 (1); Protein homeostasis > ubiquitin-proteasome system > 26S proteasome > 20S core particle > beta-type components > component beta type-6 (1); Protein homeostasis > ubiquitin-proteasome system > 26S proteasome > 20S core particle > beta-type components > component beta type-7 (2)

Protein homeostasis > ubiquitin-proteasome system > 26S proteasome > 20S core particle > beta-type components > component beta type-1 (3):
- GWHGASIY021910
- GWHGASIY021912
- GWHGASIY036159

Protein homeostasis > ubiquitin-proteasome system > 26S proteasome > 20S core particle > beta-type components > component beta type-2 (1):
- GWHGASIY001601

Protein homeostasis > ubiquitin-proteasome system > 26S proteasome > 20S core particle > beta-type components > component beta type-3 (6):
GWHGASIY001628, GWHGASIY006325, GWHGASIY013591, GWHGASIY031379, GWHGASIY031501, GWHGASIY036487

Protein homeostasis > ubiquitin-proteasome system > 26S proteasome > 20S core particle > beta-type components > component beta type-4 (1):
GWHGASIY018231

Protein homeostasis > ubiquitin-proteasome system > 26S proteasome > 20S core particle > beta-type components > component beta type-5 (1):
GWHGASIY021786

Protein homeostasis > ubiquitin-proteasome system > 26S proteasome > 20S core particle > beta-type components > component beta type-6 (1):
GWHGASIY027061

Protein homeostasis > ubiquitin-proteasome system > 26S proteasome > 20S core particle > beta-type components > component beta type-7 (2):
GWHGASIY027210, GWHGASIY019123
